(R)-pantothenate biosynthesis in Pelagibacterium luteolum

Class: Cofactor biosynthesis. Proteins placed by automatic annotation (unreviewed entries).

Sub-pathway: (R)-pantoate from 3-methyl-2-oxobutanoate
Step 1 of 2: 3-methyl-2-oxobutanoate hydroxymethyltransferase (EC 2.1.2.11). Genes: panB (SAMN04487974_12528, A0A1G8A4F9)
  (6R)-5,10-methylene-5,6,7,8-tetrahydrofolate + 3-methyl-2-oxobutanoate + H2O = 2-dehydropantoate + (6S)-5,6,7,8-tetrahydrofolate [RHEA:11824]

Sub-pathway: (R)-pantothenate from (R)-pantoate and beta-alanine
Step 1 of 1: pantoate--beta-alanine ligase (AMP-forming) (EC 6.3.2.1). Genes: panC (SAMN04487974_12529, A0A1G8A2V5)
  (R)-pantoate + beta-alanine + ATP = (R)-pantothenate + AMP + diphosphate + H(+) [RHEA:10912]
